Folate transport and metabolism - Pseudonocardia broussonetiae
KEGG pathway pbro04981
Organism: Pseudonocardia broussonetiae (Prokaryotes > Bacteria > Actinomycetota > Pseudonocardia)
Derived from the reference map by orthology, which does not show that the pathway is active here.
Class: Organismal Systems > Digestive system

Genes:
* HOP40_03990: 5-formyltetrahydrofolate cyclo-ligase [K01934; EC 6.3.3.2]
* HOP40_23015: 5-formyltetrahydrofolate cyclo-ligase [K01934; EC 6.3.3.2]
* HOP40_14430: serine hydroxymethyltransferase [K00600; EC 2.1.2.1]
* metH (HOP40_24880): methionine synthase [K00548; EC 2.1.1.13]
